Thiamine metabolism - Cercospora beticola
KEGG pathway cbet00730
Organism: Cercospora beticola (Eukaryotes > Fungi > Ascomycetes > Dothideomycetes)
Derived from the reference map by orthology, which does not show that the pathway is active here.
Class: Metabolism > Metabolism of cofactors and vitamins

Thiamine biosynthesis, pyridoxal-5P => TMP/thiamine/TPP (module M00898, complete in this genome):
1. Glycine + NAD+ => ADP-5-ethyl-4-methylthiazole-2-carboxylate. NAD+ + Glycine + [Protein]-L-cysteine <=> ADP-5-ethyl-4-methylthiazole-2-carboxylate + Nicotinamide + [Protein]-dehydroalanine + 3 H2O (R10685, EC 2.4.2.60). Catalysed by cysteine-dependent adenosine diphosphate thiazole synthase: CB0940_10496.
2. ADP-5-ethyl-4-methylthiazole-2-carboxylate => 2-(2-Carboxy-4-methylthiazol-5-yl)ethyl phosphate. Reaction R10711. No gene is listed for this step.
3. New starting compound: Pyridoxal phosphate => 4-Amino-2-methyl-5-(phosphooxymethyl)pyrimidine. Pyridoxal phosphate + L-Histidine <=> 4-Amino-2-methyl-5-(phosphooxymethyl)pyrimidine (R10686). Catalysed by pyrimidine precursor biosynthesis enzyme: CB0940_07638.
4. 4-Amino-2-methyl-5-(phosphooxymethyl)pyrimidine => 4-Amino-5-hydroxymethyl-2-methylpyrimidine diphosphate. ATP + 4-Amino-2-methyl-5-(phosphooxymethyl)pyrimidine <=> ADP + 4-Amino-5-hydroxymethyl-2-methylpyrimidine diphosphate (R04509, EC 2.7.4.7). Catalysed by hydroxymethylpyrimidine/phosphomethylpyrimidine kinase / thiaminase: CB0940_06241.
5. 4-Amino-5-hydroxymethyl-2-methylpyrimidine diphosphate + 2-(2-Carboxy-4-methylthiazol-5-yl)ethyl phosphate => Thiamin monophosphate. 4-Amino-5-hydroxymethyl-2-methylpyrimidine diphosphate + 2-(2-Carboxy-4-methylthiazol-5-yl)ethyl phosphate <=> Thiamin monophosphate + Diphosphate + CO2 (R10712, EC 2.5.1.3). Catalysed by thiamine-phosphate diphosphorylase / hydroxyethylthiazole kinase: CB0940_08542.
6. Thiamin monophosphate => Thiamine. Thiamin monophosphate + H2O <=> Thiamine + Orthophosphate (R02135, EC 3.1.3.1, 3.1.3.2). Catalysed by alkaline phosphatase: CB0940_04414, CB0940_06877; acid phosphatase: CB0940_02635, CB0940_08449; low molecular weight phosphotyrosine protein phosphatase: CB0940_11748.
7. Thiamine => Thiamin diphosphate. ATP + Thiamine <=> AMP + Thiamin diphosphate (R00619, EC 2.7.6.2). Catalysed by thiamine pyrophosphokinase: CB0940_03468.

Further reactions:
* 5-(2-Hydroxyethyl)-4-methylthiazole => 4-Methyl-5-(2-phosphooxyethyl)thiazole. ATP + 5-(2-Hydroxyethyl)-4-methylthiazole <=> ADP + 4-Methyl-5-(2-phosphooxyethyl)thiazole (R04448, EC 2.7.1.50). Catalysed by thiamine-phosphate diphosphorylase / hydroxyethylthiazole kinase: CB0940_08542.
* 4-Amino-5-hydroxymethyl-2-methylpyrimidine => 4-Amino-2-methyl-5-(phosphooxymethyl)pyrimidine. ATP + 4-Amino-5-hydroxymethyl-2-methylpyrimidine <=> ADP + 4-Amino-2-methyl-5-(phosphooxymethyl)pyrimidine (R03471, EC 2.7.1.49). Catalysed by hydroxymethylpyrimidine/phosphomethylpyrimidine kinase / thiaminase: CB0940_06241.
* 4-Amino-5-hydroxymethyl-2-methylpyrimidine diphosphate + 4-Methyl-5-(2-phosphooxyethyl)thiazole => Thiamin monophosphate. 4-Amino-5-hydroxymethyl-2-methylpyrimidine diphosphate + 4-Methyl-5-(2-phosphooxyethyl)thiazole <=> Diphosphate + Thiamin monophosphate (R03223, EC 2.5.1.3). Catalysed by thiamine-phosphate diphosphorylase / hydroxyethylthiazole kinase: CB0940_08542.
* Thiamin diphosphate => Thiamin triphosphate. Thiamin diphosphate + ADP <=> Thiamin triphosphate + AMP (R11319, EC 2.7.4.3). Catalysed by adenylate kinase: CB0940_03394.
* Thiamine => 4-Amino-5-hydroxymethyl-2-methylpyrimidine + 5-(2-Hydroxyethyl)-4-methylthiazole. Thiamine + H2O <=> 4-Amino-5-hydroxymethyl-2-methylpyrimidine + 5-(2-Hydroxyethyl)-4-methylthiazole + H+ (R02133, EC 3.5.99.2). Catalysed by hydroxymethylpyrimidine/phosphomethylpyrimidine kinase / thiaminase: CB0940_06241.
* 4-Amino-5-aminomethyl-2-methylpyrimidine => 4-Amino-5-hydroxymethyl-2-methylpyrimidine. 4-Amino-5-aminomethyl-2-methylpyrimidine + H2O <=> 4-Amino-5-hydroxymethyl-2-methylpyrimidine + Ammonia (R09993, EC 3.5.99.2). Catalysed by hydroxymethylpyrimidine/phosphomethylpyrimidine kinase / thiaminase: CB0940_06241.
* [Enzyme]-cysteine + L-Cysteine => [Enzyme]-S-sulfanylcysteine. [Enzyme]-cysteine + L-Cysteine <=> [Enzyme]-S-sulfanylcysteine + L-Alanine (R07460, EC 2.8.1.7). Catalysed by cysteine desulfurase: CB0940_00107.

Modules complete in this genome:
* Thiamine biosynthesis, pyridoxal-5P => TMP/thiamine/TPP (M00898)
